Hypericibacter-adhaerens (paromita98/RECONSTRUCTION-OF-GENOME-SCALE-METABOLIC-MODEL): glucosinolate biosynthesis from hexahomomethionine
Organism: Hypericibacter adhaerens
7 reactions and 9 genes.

reaction | equation | compartment | EC | gene rule | PMID
L-Cysteine hydrogen-sulfide-lyase (deaminating; pyruvate-forming) | H2O + L-Cysteine -> H+ + Pyruvate + NH3 + H2S | cytosol | 4.4.1.1, 4.2.1.15 | NZ_CP042582_1_2001682_2000567 or NZ_CP042582_1_2053020_2051755 or NZ_CP042582_1_2345507_2344350 or NZ_CP042582_1_3045948_3047219 or NZ_CP042582_1_3414638_3413553 or NZ_CP042582_1_4412804_4411545 or NZ_CP042582_1_4787414_4786149 or NZ_CP042582_1_4916382_4915231 | -
L-Cystine L-Cysteine-lyase (deaminating) | H2O + L-Cystine <-> Pyruvate + NH3 + Thiocysteine | cytosol | 4.4.1.1, 4.2.1.15 | NZ_CP042582_1_2001682_2000567 or NZ_CP042582_1_2053020_2051755 or NZ_CP042582_1_2345507_2344350 or NZ_CP042582_1_3045948_3047219 or NZ_CP042582_1_3414638_3413553 or NZ_CP042582_1_4412804_4411545 or NZ_CP042582_1_4787414_4786149 or NZ_CP042582_1_4916382_4915231 | -
Cystathionine L-homocysteine-lyase (deaminating) | H2O + Cystathionine -> Pyruvate + NH3 + Homocysteine | cytosol | 4.4.1.13, 4.4.1.6, 4.4.1.8 | NZ_CP042582_1_2762627_2763820 | -
Selenocystathionine L-homocysteine-lyase (deaminating) | H2O + Selenocystathionine -> Pyruvate + NH3 + Selenohomocysteine | cytosol | 4.4.1.13, 4.4.1.6, 4.4.1.8 | NZ_CP042582_1_2762627_2763820 | -
S-Alkyl-L-cysteine alkylthiol-lyase (deaminating) | H2O + H+ + S-Alkyl-L-cysteine -> Pyruvate + NH3 + Alkyl thiol | cytosol | 4.4.1.13, 4.4.1.6, 4.4.1.8 | NZ_CP042582_1_2762627_2763820 | -
RS-CH2-CH(NH3+)COO- thiol-lyase (deaminating) | H2O + H+ + S-Aryl-L-cysteine -> Pyruvate + NH3 + RSH | cytosol | 4.4.1.13, 4.4.1.6, 4.4.1.8 | NZ_CP042582_1_2762627_2763820 | -
L-cystathionine L-homocysteine-lyase (deaminating; pyruvate-forming) | H2O + (2R)-2-azaniumyl-4-{[(2R)-2-azaniumyl-2-carboxylatoethyl]sulfanyl}butanoate -> Pyruvate + NH3 + Homocysteine | cytosol | 4.4.1.13, 4.4.1.6, 4.4.1.8 | NZ_CP042582_1_2762627_2763820 | -

Genes: NZ_CP042582_1_2001682_2000567, NZ_CP042582_1_2053020_2051755, NZ_CP042582_1_2345507_2344350, NZ_CP042582_1_3045948_3047219, NZ_CP042582_1_3414638_3413553, NZ_CP042582_1_4412804_4411545, NZ_CP042582_1_4787414_4786149, NZ_CP042582_1_4916382_4915231, NZ_CP042582_1_2762627_2763820